One subsystem of 463014.3 (emmamglass/ProbioticsAndWomensHealth), a genome-scale metabolic model of Bordetella flabilis: 17 reactions and 16 genes.
The model file names no subsystems; reactions are grouped by the subsystem or pathway that their identifiers have in BiGG, VMH, KEGG or MetaCyc, so a group may be only a fragment of its pathway.
Gene identifiers with a prefix, such as bfz:BAU07_21620, appear to be sequence matches in KEGG and can belong to other species.

- Chloroacetic acid + H2O ⇌ Cl- + Glycolate + H+ in the cytosol. Chloroacetic acid halidohydrolase (EC 3.8.1.2, 3.8.1.3), encoded by bfz:BAU07_21620 or mff:MFFC18_14860 or bfz:BAU07_06620 or bfz:BAU07_00975 or bfz:BAU07_23170.
- 2-Chloromaleylacetate + NADH ⇌ NAD + Cl- + Maleylacetate in the cytosol. rxn06904 (EC 1.3.1.32), encoded by bfz:BAU07_03790 or bfz:BAU07_00060 or bfz:BAU07_13495.
- 2,3,5-Trichloromaleylacetate + 2 NADPH + H+ ⇌ 2,4-Dichloro-3-oxoadipate + 2 NADP + Cl- in the cytosol. 2,4-dichloro-3-oxoadipate:NADP+ oxidoreductase (EC 1.3.1.32), encoded by bfz:BAU07_03790 or bfz:BAU07_00060 or bfz:BAU07_13495.
- 2 NADH + H+ + 2,3,5-Trichloromaleylacetate ⇌ 2,4-Dichloro-3-oxoadipate + 2 NAD + Cl- in the cytosol. 2,4-dichloro-3-oxoadipate:NAD+ oxidoreductase (EC 1.3.1.32), encoded by bfz:BAU07_03790 or bfz:BAU07_00060 or bfz:BAU07_13495.
- 2,5-Dichloro-4-oxohex-2-enedioate + 2 NADH + H+ ⇌ 2-Chloro-3-oxoadipate + 2 NAD + Cl- in the cytosol. 3-oxoadipate:NAD(P)+ oxidoreductase (EC 1.3.1.32), encoded by bfz:BAU07_03790 or bfz:BAU07_00060 or bfz:BAU07_13495.
- 2,4,5-Trichloro-2,5-cyclohexadiene-1-ol + H2O ⇌ 2,5-Dichloro-2,5-cyclohexadiene-1,4-diol + H+ + Cl- in the cytosol. LINB2-RXN (EC 3.8.1.5), encoded by dia:Dtpsy_1592 or pta:HPL003_07000.
- 1,3,4,6-Tetrachloro-1,4-cyclohexadiene + H2O ⇌ H+ + Cl- + 2,4,5-Trichloro-2,5-cyclohexadiene-1-ol in the cytosol. 1,3,4,6-Tetrachloro-1,4-cyclohexadiene chlorohydrolase (EC 3.8.1.5), encoded by dia:Dtpsy_1592 or pta:HPL003_07000.
- beta-BHC + H2O ⇌ beta-2,3,4,5,6-Pentachlorocyclohexanol + H+ + Cl- in the cytosol. beta-hexachlorocyclohexane halidohydrolase (EC 3.8.1.5), encoded by dia:Dtpsy_1592 or pta:HPL003_07000.
- H2O + beta-2,3,4,5,6-Pentachlorocyclohexanol ⇌ beta-2,3,5,6-Tetrachloro-1,4-cyclohexanediol + H+ + Cl- in the cytosol. beta-2,3,4,5,6-Pentachlorocyclohexanol halidohydrolase (EC 3.8.1.5), encoded by dia:Dtpsy_1592 or pta:HPL003_07000.
- trans-4-Carboxymethylenebut-2-en-4-olide + H2O ⇌ H+ + Maleylacetate in the cytosol. 4-carboxymethylenebut-2-en-4-olide lactonohydrolase (EC 3.1.1.45), encoded by llu:AKJ09_01258 or bfz:BAU07_21910 or bfz:BAU07_08865 or psyr:N018_14605.
- 4-Carboxymethylenebut-2-en-4-olide + H2O ⇌ H+ + Maleylacetate in the cytosol. 4-Carboxymethylenebut-2-en-4-olide lactonohydrolase (EC 3.1.1.45), encoded by llu:AKJ09_01258 or bfz:BAU07_21910 or bfz:BAU07_08865 or psyr:N018_14605.
- 2,5-Dichloro-carboxymethylenebut-2-en-4-olide + H2O → 2,5-Dichloro-4-oxohex-2-enedioate + H+ in the cytosol. 4-carboxymethylenebut-2-en-4-olide lactonohydrolase (EC 3.1.1.45), encoded by llu:AKJ09_01258 or bfz:BAU07_21910 or bfz:BAU07_08865 or psyr:N018_14605.
- 2,3,5-Trichlorodienelactone + H2O → 2,3,5-Trichloromaleylacetate + H+ in the cytosol. 2,3,5-trichlorodienelactone lactonohydrolase (EC 3.1.1.45), encoded by llu:AKJ09_01258 or bfz:BAU07_21910 or bfz:BAU07_08865 or psyr:N018_14605.
- Protoanemonin + H2O ⇌ cis-Acetylacrylate + H+ in the cytosol. Protoanemonin lactonohydrolase (EC 3.1.1.45), encoded by llu:AKJ09_01258 or bfz:BAU07_21910 or bfz:BAU07_08865 or psyr:N018_14605.
- 4-Chlorocatechol + O2 → 3-Chloro-cis,cis-muconate + 2 H+ in the cytosol. rxn02969 (EC 1.13.11.1), encoded by bfz:BAU07_04270.
- Tetrachloro-1,2-benzenediol + O2 → Tetrachloro-cis,cis-muconate + H+ in the cytosol. tetrachlorocatechol:oxygen 1,2-oxidoreductase (EC 1.13.11.1), encoded by bfz:BAU07_04270.
- O2 + 4-Chlorocatechol → 5-Chloro-2-hydroxymuconic semialdehyde + H+ in the cytosol. rxn03706 (EC 1.13.11.2), encoded by shum:STHU_43530.

Subsystem: Chlorocyclohexane and chlorobenzene degradation